A KEGG organism pathway
Organism: Arvicanthis niloticus (African grass rat) (Eukaryotes > Animals > Mammals > Rodents)
Projected from a reference pathway through KEGG orthologs, so not all of it need apply to this organism.

## Reaction sequence 1
1. alpha-D-Glucose => alpha-D-Glucose 6-phosphate. ATP + alpha-D-Glucose <=> ADP + alpha-D-Glucose 6-phosphate (R01786, EC 2.7.1.1, 2.7.1.2). Catalysed by hexokinase: Hk2 (117715071), Hkdc1 (117724458), Hk1 (117724695), Hk3 (117713920); glucokinase: Gck (117712800). Alternatively: alpha-D-Glucose + ADP <=> alpha-D-Glucose 6-phosphate + AMP (R09085, EC 2.7.1.147). Catalysed by ADP-dependent glucokinase: Adpgk (117699135).
2. alpha-D-Glucose 6-phosphate <=> D-Fructose 6-phosphate (R13199, EC 5.3.1.9). Catalysed by glucose-6-phosphate isomerase: Gpi (117704521).
3. D-Fructose 6-phosphate => D-Fructose 1,6-bisphosphate. ATP + D-Fructose 6-phosphate <=> ADP + D-Fructose 1,6-bisphosphate (R00756, EC 2.7.1.11). Catalysed by 6-phosphofructokinase 1: Pfkl (117724408), Pfkm (117719354), Pfkp (117713608).
4. D-Fructose 1,6-bisphosphate <=> Glycerone phosphate + D-Glyceraldehyde 3-phosphate (R01068, EC 4.1.2.13). Catalysed by fructose-bisphosphate aldolase, class I: Aldoc (117711394), 117717009, Aldoa (117693513), Aldob (117709126).
5. Glycerone phosphate <=> D-Glyceraldehyde 3-phosphate. D-Glyceraldehyde 3-phosphate <=> Glycerone phosphate (R01015, EC 5.3.1.1). Catalysed by triosephosphate isomerase (TIM): Tpi1 (117715414).
6. D-Glyceraldehyde 3-phosphate <=> 3-Phospho-D-glyceroyl phosphate. D-Glyceraldehyde 3-phosphate + Orthophosphate + NAD+ <=> 3-Phospho-D-glyceroyl phosphate + NADH + H+ (R01061, EC 1.2.1.12). Catalysed by glyceraldehyde 3-phosphate dehydrogenase (phosphorylating): 117722455, 117697274, 117697408, Gapdh (117715748), 117716610, 117716857, 117698962, 117724639, 117699471, 117699526, 117707390, 117717366, 117701099, 117702086, 117694695, 117695462, 117710610, 117710802, 117721598; glyceraldehyde-3-phosphate dehydrogenase (phosphorylating), spermatogenic: Gapdhs (117698247).
7. 3-Phospho-D-glyceroyl phosphate <=> 3-Phospho-D-glycerate. ATP + 3-Phospho-D-glycerate <=> ADP + 3-Phospho-D-glyceroyl phosphate (R01512, EC 2.7.2.3). Catalysed by phosphoglycerate kinase: Pgk2 (117722620), Pgk1 (117694130), 117713479.
8. 3-Phospho-D-glycerate <=> 2-Phospho-D-glycerate. 2-Phospho-D-glycerate <=> 3-Phospho-D-glycerate (R01518, EC 5.4.2.11). Catalysed by 2,3-bisphosphoglycerate-dependent phosphoglycerate mutase: Pgam1 (117715373), Pgam2 (117712501); bisphosphoglycerate/phosphoglycerate mutase: Bpgm (117720855).
9. 2-Phospho-D-glycerate <=> Phosphoenolpyruvate. 2-Phospho-D-glycerate <=> Phosphoenolpyruvate + H2O (R00658, EC 4.2.1.11). Catalysed by enolase 1/2/3: 117711680, Eno2 (117714771), 117715773, Eno1 (117708338), 117702263, Eno3 (117710670); enolase 4: Eno4 (117709243).
10. Phosphoenolpyruvate => Pyruvate. ATP + Pyruvate <=> ADP + Phosphoenolpyruvate (R00200, EC 2.7.1.40). Catalysed by pyruvate kinase: Pkm (117699104), 117720999; pyruvate kinase isozymes R/L: Pklr (117707155).

## Reaction sequence 2
1. Oxaloacetate => Phosphoenolpyruvate. GTP + Oxaloacetate <=> GDP + Phosphoenolpyruvate + CO2 (R00431, EC 4.1.1.32). Catalysed by phosphoenolpyruvate carboxykinase (GTP): Pck2 (117706152), Pck1 (117703545). Alternatively: ITP + Oxaloacetate <=> IDP + Phosphoenolpyruvate + CO2 (R00726, EC 4.1.1.32). Catalysed by phosphoenolpyruvate carboxykinase (GTP): Pck2, Pck1.
2. Phosphoenolpyruvate <=> 2-Phospho-D-glycerate. Reaction R00658 (117711680, Eno2, 117715773, Eno1, 117702263, Eno3, Eno4), as in step 9 of reaction sequence 1.
3. 2-Phospho-D-glycerate <=> 3-Phospho-D-glycerate. Reaction R01518 (Pgam1, Pgam2, Bpgm), as in step 8 of reaction sequence 1.
4. 3-Phospho-D-glycerate <=> 3-Phospho-D-glyceroyl phosphate. Reaction R01512 (Pgk2, Pgk1, 117713479), as in step 7 of reaction sequence 1.
5. 3-Phospho-D-glyceroyl phosphate <=> D-Glyceraldehyde 3-phosphate. Reaction R01061 (117722455, 117697274, 117697408, Gapdh, 117716610, 117716857, 117698962, 117724639, 117699471, 117699526, 117707390, 117717366, 117701099, 117702086, 117694695, 117695462, 117710610, 117710802, 117721598, Gapdhs), as in step 6 of reaction sequence 1.
6. D-Glyceraldehyde 3-phosphate <=> Glycerone phosphate. Reaction R01015 (Tpi1), as in step 5 of reaction sequence 1.
7. Glycerone phosphate + D-Glyceraldehyde 3-phosphate <=> D-Fructose 1,6-bisphosphate. Reaction R01068 (Aldoc, 117717009, Aldoa, Aldob), as in step 4 of reaction sequence 1.
8. D-Fructose 1,6-bisphosphate => D-Fructose 6-phosphate. D-Fructose 1,6-bisphosphate + H2O <=> D-Fructose 6-phosphate + Orthophosphate (R00762, EC 3.1.3.11). Catalysed by fructose-1,6-bisphosphatase I: Fbp1 (117713746), Fbp2 (117713747).

## Reaction sequence 3
1. Pyruvate + Thiamin diphosphate => 2-(alpha-Hydroxyethyl)thiamine diphosphate. Pyruvate + Thiamin diphosphate <=> 2-(alpha-Hydroxyethyl)thiamine diphosphate + CO2 (R00014, EC 1.2.4.1). Catalysed by pyruvate dehydrogenase E1 component subunit alpha: Pdha2 (117707610), 117700952, 117701853, Pdha1 (117694157); pyruvate dehydrogenase E1 component subunit beta: Pdhb (117705012).
2. 2-(alpha-Hydroxyethyl)thiamine diphosphate + Enzyme N6-(lipoyl)lysine <=> [Dihydrolipoyllysine-residue acetyltransferase] S-acetyldihydrolipoyllysine + Thiamin diphosphate (R03270, EC 1.2.4.1). Catalysed by pyruvate dehydrogenase E1 component subunit alpha: Pdha2, 117700952, 117701853, Pdha1; pyruvate dehydrogenase E1 component subunit beta: Pdhb.
3. [Dihydrolipoyllysine-residue acetyltransferase] S-acetyldihydrolipoyllysine <=> Acetyl-CoA + Enzyme N6-(dihydrolipoyl)lysine. Acetyl-CoA + Enzyme N6-(dihydrolipoyl)lysine <=> CoA + [Dihydrolipoyllysine-residue acetyltransferase] S-acetyldihydrolipoyllysine (R02569, EC 2.3.1.12). Catalysed by pyruvate dehydrogenase E2 component (dihydrolipoyllysine-residue acetyltransferase): Dlat (117699342).
- Alternative to steps 1-3: Pyruvate => Acetyl-CoA. Pyruvate + CoA + NAD+ <=> Acetyl-CoA + CO2 + NADH + H+ (R00209, EC 1.2.1.104). Catalysed by pyruvate dehydrogenase E1 component subunit alpha: Pdha2, 117700952, 117701853, Pdha1; pyruvate dehydrogenase E1 component subunit beta: Pdhb; dihydrolipoyl dehydrogenase: Dld (117716972); pyruvate dehydrogenase E2 component (dihydrolipoyllysine-residue acetyltransferase): Dlat.
4. Enzyme N6-(dihydrolipoyl)lysine <=> Enzyme N6-(lipoyl)lysine. Enzyme N6-(dihydrolipoyl)lysine + NAD+ <=> Enzyme N6-(lipoyl)lysine + NADH + H+ (R07618, EC 1.8.1.4). Catalysed by dihydrolipoyl dehydrogenase: Dld.

## Further reactions
- alpha-D-Glucose <=> beta-D-Glucose (R01602, EC 5.1.3.3). Catalysed by aldose 1-epimerase: Galm (117717226), 117721729.
- beta-D-Glucose => beta-D-Glucose 6-phosphate. ATP + beta-D-Glucose <=> ADP + beta-D-Glucose 6-phosphate (R01600, EC 2.7.1.1, 2.7.1.2). Catalysed by hexokinase: Hk2, Hkdc1, Hk1, Hk3; glucokinase: Gck.
- beta-D-Glucose <=> beta-D-Glucose 6-phosphate. beta-D-Glucose + ADP <=> beta-D-Glucose 6-phosphate + AMP (R09086, EC 2.7.1.147). Catalysed by ADP-dependent glucokinase: Adpgk.
- alpha-D-Glucose 6-phosphate => alpha-D-Glucose. alpha-D-Glucose 6-phosphate + H2O <=> alpha-D-Glucose + Orthophosphate (R01788, EC 3.1.3.9). Catalysed by glucose-6-phosphatase: G6pc1 (117711869), G6pc3 (117709844), G6pc2 (117704199).
- alpha-D-Glucose 6-phosphate <=> beta-D-Glucose 6-phosphate (R02739, EC 5.3.1.9). Catalysed by glucose-6-phosphate isomerase: Gpi.
- alpha-D-Glucose 6-phosphate <=> beta-D-Fructose 6-phosphate (R02740, EC 5.3.1.9). Catalysed by glucose-6-phosphate isomerase: Gpi.
- 3-Phospho-D-glyceroyl phosphate <=> 2,3-Bisphospho-D-glycerate (R01662, EC 5.4.2.4). Catalysed by bisphosphoglycerate/phosphoglycerate mutase: Bpgm.
- 2,3-Bisphospho-D-glycerate <=> 3-Phospho-D-glycerate. 2,3-Bisphospho-D-glycerate + Protein histidine <=> 3-Phospho-D-glycerate + Protein N(tau)-phospho-L-histidine (R01516, EC 5.4.2.11). Catalysed by bisphosphoglycerate/phosphoglycerate mutase: Bpgm.
- 2,3-Bisphospho-D-glycerate => 2-Phospho-D-glycerate. 2,3-Bisphospho-D-glycerate + H2O <=> 2-Phospho-D-glycerate + Orthophosphate (R09532, EC 3.1.3.80). Catalysed by multiple inositol-polyphosphate phosphatase / 2,3-bisphosphoglycerate 3-phosphatase: Minpp1 (117693666).
- Acetate => Acetyl-CoA. ATP + Acetate + CoA <=> AMP + Diphosphate + Acetyl-CoA (R00235, EC 6.2.1.1). Catalysed by acetyl-CoA synthetase: Acss2 (117702919), Acss1 (117703464).
- Acetaldehyde <=> Acetate. Acetaldehyde + NAD+ + H2O <=> Acetate + NADH + H+ (R00710, EC 1.2.1.3). Catalysed by aldehyde dehydrogenase (NAD+): Aldh2 (117697986), Aldh1b1 (117708829), Aldh3a2 (117710937); aldehyde dehydrogenase family 9 member A1: Aldh9a1 (117716148); aldehyde dehydrogenase family 7 member A1: Aldh7a1 (117719754).
- Acetaldehyde <=> Acetate. Acetaldehyde + NADP+ + H2O <=> Acetate + NADPH + H+ (R00711, EC 1.2.1.5). Catalysed by aldehyde dehydrogenase (NAD(P)+): Aldh3b1 (117699232), 117719884, Aldh3a1 (117710473), 117714070.
- (S)-Lactate <=> Pyruvate. (S)-Lactate + NAD+ <=> Pyruvate + NADH + H+ (R00703, EC 1.1.1.27). Catalysed by L-lactate dehydrogenase: 117704444, Ldhb (117714782), 117717083, 117700043, Ldha (117708312), 117712847.
- Ethanol <=> Acetaldehyde. Ethanol + NADP+ <=> Acetaldehyde + NADPH + H+ (R00746, EC 1.1.1.2). Catalysed by alcohol dehydrogenase (NADP+): Akr1a1 (117708965).
- Ethanol <=> Acetaldehyde. Ethanol + NAD+ <=> Acetaldehyde + NADH + H+ (R00754, EC 1.1.1.1). Catalysed by S-(hydroxymethyl)glutathione dehydrogenase / alcohol dehydrogenase: 117707293; alcohol dehydrogenase 1/7: Adh7 (117706919), 117707710; alcohol dehydrogenase 6: 117707512; alcohol dehydrogenase 4: 117707173.
- D-Glucose 1-phosphate <=> alpha-D-Glucose 6-phosphate (R00959, EC 5.4.2.2). Catalysed by phosphoglucomutase: Pgm1 (117708805); phosphoglucomutase / phosphopentomutase: Pgm2 (117713066).

## Compounds on the reference map, across all species
Pyruvate; Acetyl-CoA; D-Glucose; Acetate; Oxaloacetate; Thiamin diphosphate; Phosphoenolpyruvate; Acetaldehyde; D-Fructose 6-phosphate; D-Glucose 1-phosphate; Glycerone phosphate; D-Glyceraldehyde 3-phosphate; (S)-Lactate; 3-Phospho-D-glycerate; beta-D-Glucose; 3-Phospho-D-glyceroyl phosphate; alpha-D-Glucose; D-Fructose 1,6-bisphosphate; Ethanol; 2-Phospho-D-glycerate; alpha-D-Glucose 6-phosphate; 2,3-Bisphospho-D-glycerate; beta-D-Glucose 6-phosphate; Salicin; 2-(alpha-Hydroxyethyl)thiamine diphosphate; Arbutin; Arbutin 6-phosphate; Salicin 6-phosphate; Enzyme N6-(lipoyl)lysine; Enzyme N6-(dihydrolipoyl)lysine; [Dihydrolipoyllysine-residue acetyltransferase] S-acetyldihydrolipoyllysine

The pathway described above: Glycolysis / Gluconeogenesis - Arvicanthis niloticus (African grass rat)
KEGG pathway anu00010
Class: Metabolism > Carbohydrate metabolism

Glycolysis is the process of converting glucose into pyruvate and generating small amounts of ATP (energy) and NADH (reducing power). It is a central pathway that produces important precursor metabolites: six-carbon compounds of glucose-6P and fructose-6P and three-carbon compounds of glycerone-P, glyceraldehyde-3P, glycerate-3P, phosphoenolpyruvate, and pyruvate. Acetyl-CoA, another important precursor metabolite, is produced by oxidative decarboxylation of pyruvate. When the enzyme genes of this pathway are examined in completely sequenced genomes, the reaction steps of three-carbon compounds from glycerone-P to pyruvate form a conserved core module, which is found in almost all organisms and which sometimes contains operon structures in bacterial genomes. Gluconeogenesis is a synthesis pathway of glucose from noncarbohydrate precursors. It is essentially a reversal of glycolysis with minor variations of alternative paths.

## Modules complete in this genome
- Glycolysis, core module involving three-carbon compounds (M00002)
- Gluconeogenesis, oxaloacetate => fructose-6P (M00003)
- Glycolysis (Embden-Meyerhof pathway), glucose => pyruvate (M00001)
- Pyruvate oxidation, pyruvate => acetyl-CoA (M00307)

## Related pathways
- Citrate cycle (TCA cycle); Pentose phosphate pathway; Starch and sucrose metabolism; Pyruvate metabolism; Propanoate metabolism
